Organism: Allobrachymonas denitrificans DSM 15123. Proteins placed by automatic annotation (unreviewed entries).

Member: acyl phosphate:glycerol-3-phosphate acyltransferase (EC 2.3.1.275). Genes: plsY (SAMN02745977_02106, A0A1H8JLZ7)
  an acyl phosphate + sn-glycerol 3-phosphate = a 1-acyl-sn-glycero-3-phosphate + phosphate [RHEA:34075]
Member: phosphate acyltransferase (EC 2.3.1.274). Genes: plsX (SAMN02745977_00849, A0A1H8EXI1)
  a fatty acyl-[ACP] + phosphate = an acyl phosphate + holo-[ACP] [RHEA:42292]

Pathway: phospholipid metabolism (lipid metabolism) in Allobrachymonas denitrificans DSM 15123.
